simple coumarins biosynthesis

Organism: Brachypodium distachyon
Source: BrachyCyc Gramene table (computationally predicted pathway/genome database)

Steps:
1. 4-coumarate + coenzyme A + ATP => (E)-4-coumaroyl-CoA + AMP + diphosphate (EC 6.2.1.12; 4-COUMARATE--COA-LIGASE-RXN)
   enzyme: unnamed (annotated "metabolic process"), encoded by BRADI5G04760, BRADI3G34531, BRADI3G18960, BRADI1G31320, BRADI3G37300, BRADI1G04830, BRADI4G29410, BRADI3G52350, BRADI3G05750, BRADI1G76280
2. shikimate + (E)-4-coumaroyl-CoA => 4-coumaroylshikimate + coenzyme A (EC 2.3.1.133; 2.3.1.133-RXN)
   enzyme: transferase activity, transferring acyl groups other than amino-acyl groups, encoded by BRADI3G48530, BRADI5G14720, BRADI5G01240
3. 4-coumaroylshikimate + NADPH + dioxygen + H+ => 5-O-caffeoylshikimate + NADP+ + H2O (EC 1.14.13.36; RXN-2581)
   enzyme: heme binding, encoded by BRADI2G21300
4. 5-O-caffeoylshikimate => caffeate (RXN-9266)
   no enzyme is linked to this step in the database
5. caffeate => a demethylated methyl acceptor + 2-hydroxycaffeate (RXN-9267)
   no enzyme is linked to this step in the database
6. 2-hydroxycaffeate => esculetin (RXN-9268)
   no enzyme is linked to this step in the database
7. 4-coumarate => 2,4-dihydroxycinnamate (RXN-9260)
   no enzyme is linked to this step in the database
8. 2,4-dihydroxycinnamate => umbelliferone (RXN-9261)
   no enzyme is linked to this step in the database
9. umbelliferone => esculetin (RXN-9262)
   no enzyme is linked to this step in the database
10. S-adenosyl-L-methionine + esculetin => a demethylated methyl acceptor + scopoletin + S-adenosyl-L-homocysteine (RXN-9263)
   no enzyme is linked to this step in the database
   follows step 6
11. scopoletin => a demethylated methyl acceptor + scoparone (RXN-9272)
   no enzyme is linked to this step in the database
12. S-adenosyl-L-methionine + trans-caffeate => H+ + ferulate + S-adenosyl-L-homocysteine (EC 2.1.1.68; RXN-1104)
   enzyme: O-methyltransferase activity, encoded by BRADI1G14870, BRADI3G16530, BRADI2G02380, BRADI2G02390
   follows step 4
13. ferulate => 2-hydroxyferulate (RXN-9269)
   no enzyme is linked to this step in the database
14. 2-hydroxyferulate => scopoletin (RXN-9270)
   no enzyme is linked to this step in the database
15. scopoletin => ayapin (RXN-9273)
   no enzyme is linked to this step in the database
   follows step 10
16. esculetin => a demethylated methyl acceptor + isoscopoletin (RXN-9289)
   no enzyme is linked to this step in the database
   follows step 6
17. umbelliferone => a demethylated methyl acceptor + herniarin (RXN-9264)
   no enzyme is linked to this step in the database
   follows step 8
18. herniarin => isoscopoletin (RXN-9265)
   no enzyme is linked to this step in the database
19. isoscopoletin => ayapin (RXN-9274)
   no enzyme is linked to this step in the database
   follows step 16
20. isoscopoletin => a demethylated methyl acceptor + scoparone (RXN-9271)
   no enzyme is linked to this step in the database
   follows step 18

Genes (18): BRADI5G04760, BRADI3G34531, BRADI3G18960, BRADI1G31320, BRADI3G37300, BRADI1G04830, BRADI4G29410, BRADI3G52350, BRADI3G05750, BRADI1G76280, BRADI3G48530, BRADI5G14720, BRADI5G01240, BRADI2G21300, BRADI1G14870, BRADI3G16530, BRADI2G02380, BRADI2G02390

Identifier: PWY-5868
Synonyms: coumarin biosynthesis
Pathway class: Coumarins Biosynthesis
Evidence in the reference record: experimental

Summary (from the reference record of this pathway):
Coumarins (1,2-benzopyrones) are a large group of naturally occurring secondary metabolites ubiquitously present in higher plants. Over 1000 such compounds have already been described. Coumarins are endowed with diverse biological activities and used in various therapeutic fields such as treatment of multiple sclerosis [PMID 9804693], T cell lymphoma [PMID 14609767], multi drug resistant tumor [PMID 15999537], organ transplant [PMID 15471907] and in the treatment of nicotine addiction [PMID 15735609]. Coumarins are further sub classified in to four major groups namely 1. Simple Coumarins 2. Furano Coumarins 3. Pyranocoumarins 4. Phenyl Coumarins Simple Coumarins These are compounds wide spread in plants. Some of the common example of this category of Coumarins includes coumarin, umbelliferone, herniarin, scopoletin and esculetin.
